L-lysine biosynthesis via DAP pathway in Corynebacterium pelargi

Class: Amino-acid biosynthesis. Proteins placed by automatic annotation (unreviewed entries).

Sub-pathway: (S)-tetrahydrodipicolinate from L-aspartate
Step 1 of 4: aspartate kinase (EC 2.7.2.4). Genes: lysC (CPELA_10405, A0A410WBK3)
  L-aspartate + ATP = 4-phospho-L-aspartate + ADP [RHEA:23776]
Step 2 of 4: aspartate-semialdehyde dehydrogenase (EC 1.2.1.11). Genes: asd (CPELA_10400, A0A410WBL0)
  L-aspartate 4-semialdehyde + phosphate + NADP(+) = 4-phospho-L-aspartate + NADPH + H(+) [RHEA:24284]
Step 3 of 4: 4-hydroxy-tetrahydrodipicolinate synthase (EC 4.3.3.7). Genes: dapA1 (CPELA_04555, A0A410W8A5)
  L-aspartate 4-semialdehyde + pyruvate = (2S,4S)-4-hydroxy-2,3,4,5-tetrahydrodipicolinate + H2O + H(+) [RHEA:34171]
Step 4 of 4: 4-hydroxy-tetrahydrodipicolinate reductase (EC 1.17.1.8). Genes: dapB (CPELA_04545, A0A410W8B7)
  (S)-2,3,4,5-tetrahydrodipicolinate + NAD(+) + H2O = (2S,4S)-4-hydroxy-2,3,4,5-tetrahydrodipicolinate + NADH + H(+) [RHEA:35323]
  (S)-2,3,4,5-tetrahydrodipicolinate + NADP(+) + H2O = (2S,4S)-4-hydroxy-2,3,4,5-tetrahydrodipicolinate + NADPH + H(+) [RHEA:35331]

Sub-pathway: LL-2,6-diaminopimelate from (S)-tetrahydrodipicolinate (succinylase route)
Step 1 of 3: 2,3,4,5-tetrahydropyridine-2,6-dicarboxylate N-succinyltransferase (EC 2.3.1.117). Genes: dapD2 (CPELA_07005, A0A410W9M5)
  (S)-2,3,4,5-tetrahydrodipicolinate + succinyl-CoA + H2O = (S)-2-succinylamino-6-oxoheptanedioate + CoA [RHEA:17325]

Sub-pathway: DL-2,6-diaminopimelate from LL-2,6-diaminopimelate
Step 1 of 1: diaminopimelate epimerase (EC 5.1.1.7). Genes: dapF (CPELA_04645, A0A410W8D3)
  (2S,6S)-2,6-diaminopimelate = meso-2,6-diaminopimelate [RHEA:15393]

Sub-pathway: L-lysine from DL-2,6-diaminopimelate
Step 1 of 1: diaminopimelate decarboxylase (EC 4.1.1.20). Genes: lysA2 (CPELA_06720, A0A410W9H7)
  meso-2,6-diaminopimelate + H(+) = L-lysine + CO2 [RHEA:15101]
